# Prupe.1G306300 targets

Organism: Prunus persica
Source: PlantRegMap
Method: promoter motif matches that lie in conserved elements or pass the FunTFBS conservation filter

Targets with a functional binding site (FunTFBS) (5):
Prupe.5G129100, Prupe.2G221900, Prupe.3G053900, Prupe.8G112000, Prupe.1G162200

Targets with a motif in a conserved element (42):
Prupe.1G280500, Prupe.1G390800, Prupe.1G458800, Prupe.1G459600, Prupe.1G527600, Prupe.2G026700, Prupe.2G118900, Prupe.2G137300, Prupe.2G171700, Prupe.2G185100, Prupe.3G029300, Prupe.3G057300, Prupe.3G061900, Prupe.3G204900, Prupe.3G219200, Prupe.3G226800, Prupe.3G243500, Prupe.4G010800, Prupe.4G066000, Prupe.4G103800, Prupe.4G130900, Prupe.4G260600, Prupe.5G058200, Prupe.5G157500, Prupe.5G197400,
Prupe.5G202200, Prupe.6G001500, Prupe.6G159300, Prupe.6G168100, Prupe.6G178800, Prupe.6G239600, Prupe.6G254900, Prupe.6G346700, Prupe.6G362900, Prupe.7G001700, Prupe.7G096900, Prupe.7G134700, Prupe.7G208400, Prupe.7G247900, Prupe.8G061200, Prupe.8G063100, Prupe.8G247500
